Organism: Amborella trichopoda
Source: MapMan bin assignment (PLAZA 5.0)

Genes assigned to this bin (9):
ATR0568G231, ATR0693G273, ATR0693G337, ATR0693G377, ATR0737G044, ATR1089G147, ATR1101G042, ATR1127G063, ATR1152G084

MapMan bin: Cell wall organisation > hemicellulose > heteromannan > modification and degradation > endo-beta-1,4-mannanase
Identifier: 21.2.3.2.2
Parent bin: Cell wall organisation > hemicellulose > heteromannan > modification and degradation
